Organism: Rhodanobacter glycinis. Proteins placed by automatic annotation (unreviewed entries).

Sub-pathway: protein N(6)-(lipoyl)lysine from octanoyl-[acyl-carrier-protein]
Step 1 of 2: lipoyl(octanoyl) transferase (EC 2.3.1.181). Genes: lipB (SAMN05192579_108138, A0A1I4D7P2), lipB (EAH88_18880, A0A502BU71)
  octanoyl-[ACP] + L-lysyl-[protein] = N(6)-octanoyl-L-lysyl-[protein] + holo-[ACP] + H(+) [RHEA:17665]
Step 2 of 2: lipoyl synthase (EC 2.8.1.8). Genes: lipA (SAMN05192579_10233, A0A1I3YV10), lipA (SAMN05192579_108139, A0A1I4D7R2), lipA (EAH88_18875, A0A502BVZ4)
  [[Fe-S] cluster scaffold protein carrying a second [4Fe-4S](2+) cluster] + N(6)-octanoyl-L-lysyl-[protein] + 2 oxidized [2Fe-2S]-[ferredoxin] + 2 S-adenosyl-L-methionine + 4 H(+) = [[Fe-S] cluster scaffold protein] + N(6)-[(R)-dihydrolipoyl]-L-lysyl-[protein] + 4 Fe(3+) + 2 hydrogen sulfide + 2 5'-deoxyadenosine + 2 L-methionine + 2 reduced [2Fe-2S]-[ferredoxin] [RHEA:16585]

Pathway: protein lipoylation via endogenous pathway (protein modification) in Rhodanobacter glycinis.
